Path2Models BMID000000141272: Pyrimidine metabolism
Organism: Nitrosopumilus maritimus (strain SCM1)
45 reactions and 58 genes.
The model assigns no subsystems; reactions are grouped by the KEGG pathway of their KEGG reaction, so a group may be only a fragment of its pathway. Arrows are two-way because the pipeline did not curate directions.

1. ATP:UMP phosphotransferase, EC 2.7.4.14, 2.7.4.22, 2.7.4.25, 2.7.4.4
   UDP + ADP <-> ATP + UMP(2-)  (intracellular)
   Genes: pyrH [Nmar_1705] or NMAR_RS02170 [Nmar_0405] or MetaCyc_GI3J_196_MONOMER or MetaCyc_GI3J_328_MONOMER or MetaCyc_GI3J_422_MONOMER or MetaCyc_GI3J_1750_MONOMER

2. orotidine-5'-phosphate carboxy-lyase (UMP-forming), EC 4.1.1.23
   H(+) + orotidine 5'-phosphate(3-) <-> CO(2) + UMP(2-)  (intracellular)
   Genes: NMAR_RS07585 [Nmar_1418] or MetaCyc_GI3J_1453_MONOMER

3. Uridine triphosphate pyrophosphohydrolase, EC 3.1.3.31, 3.1.4.1, 3.6.1.19, 3.6.1.23, 3.6.1.8, 3.6.1.9
   H(+) + diphosphate(3-) + UMP(2-) <-> UTP (3-) + H2O  (intracellular)
   Genes: rdgB [Nmar_1530]

4. UTP:RNA uridylyltransferase, EC 2.7.7.48, 2.7.7.52, 2.7.7.6
   diphosphate(3-) + A 3'-phosphopolynucleotide <-> UTP (3-) + A 3'-phosphopolynucleotide  (intracellular)
   Genes: NMAR_RS01690 [Nmar_0318] or NMAR_RS01840 [Nmar_0346] or NMAR_RS01845 [Nmar_0347] or NMAR_RS01850 [Nmar_0348] or NMAR_RS02290 [Nmar_0428] or NMAR_RS04990 [Nmar_0932] or NMAR_RS05545 [Nmar_1032] or NMAR_RS06635 [Nmar_1235] or spt4 [Nmar_1236] or NMAR_RS07415 [Nmar_1383] or NMAR_RS09395 [Nmar_1757] or NMAR_RS09390 [Nmar_1756]

5. CTP:RNA cytidylyltransferase (DNA-directed), EC 2.7.7.48, 2.7.7.6
   A 3'-phosphopolynucleotide + CTP(3-) <-> diphosphate(3-) + A 3'-phosphopolynucleotide  (intracellular)
   Genes: NMAR_RS01690 [Nmar_0318] or NMAR_RS01840 [Nmar_0346] or NMAR_RS01845 [Nmar_0347] or NMAR_RS01850 [Nmar_0348] or NMAR_RS02290 [Nmar_0428] or NMAR_RS04990 [Nmar_0932] or NMAR_RS05545 [Nmar_1032] or NMAR_RS06635 [Nmar_1235] or spt4 [Nmar_1236] or NMAR_RS07415 [Nmar_1383] or NMAR_RS09395 [Nmar_1757] or NMAR_RS09390 [Nmar_1756]

6. Orotidine-5'-phosphate:diphosphate phospho-alpha-D-ribosyl-transferase, EC 2.4.2.10
   orotate + 5-phosphoribosyl diphosphate <-> diphosphate(3-) + orotidine 5'-phosphate(3-)  (intracellular)
   Genes: pyrE [Nmar_0289] or MetaCyc_GI3J_301_MONOMER

7. Deoxycytidine triphosphate:DNA deoxynucleotidyltransferase (DNA-directed), EC 2.7.7.7
   diphosphate(3-) + DNA <-> dCTP(3-) + DNA  (intracellular)
   Genes: NMAR_RS00010 [Nmar_0002] or NMAR_RS00335 [Nmar_0065] or NMAR_RS05085 [Nmar_0948] or NMAR_RS09580 [Nmar_1794]

8. 2'-Deoxyuridine 5'-triphosphate:oxydized-thioredoxin 2'-oxidoreductase, EC 1.17.4.2
   thioredoxin + CTP(3-) <-> thioredoxin disulfide + H2O + dCTP(3-)  (intracellular)
   Genes: nrdD [Nmar_1628]

9. ATP:dCDP phosphotransferase, EC 2.7.4.6
   H(+) + ATP + dCDP <-> dCTP(3-) + ADP  (intracellular)
   Genes: ndk [Nmar_0228] or MetaCyc_GI3J_234_MONOMER

10. dCTP aminohydrolase, EC 3.5.4.13, 3.5.4.14
   H(+) + H2O + dCTP(3-) <-> NH4(+) + dUTP(3-)  (intracellular)

11. 2'-Deoxyuridine 5'-triphosphate:oxydized-thioredoxin 2'-oxidoreductase, EC 1.17.4.2
   thioredoxin disulfide + H2O + dUTP(3-) <-> UTP (3-) + thioredoxin  (intracellular)
   Genes: nrdD [Nmar_1628]

12. 2'-Deoxyuridine 5'-diphosphate:oxidized-thioredoxin 2'-oxidoreductase, EC 1.17.4.1
   thioredoxin + UDP <-> thioredoxin disulfide + H2O + dUDP  (intracellular)
   Genes: NMAR_RS08705 [Nmar_1627]

13. ATP:dUDP phosphotransferase, EC 2.7.4.6
   H(+) + ATP + dUDP <-> dUTP(3-) + ADP  (intracellular)
   Genes: ndk [Nmar_0228]

14. dUTP nucleotidohydrolase, EC 3.6.1.19, 3.6.1.23
   H2O + dUTP(3-) <-> H(+) + diphosphate(3-) + dUMP  (intracellular)
   Genes: rdgB [Nmar_1530] or MetaCyc_GI3J_1793_MONOMER

15. dCMP aminohydrolase, EC 3.5.4.12, 3.5.4.14
   H(+) + H2O + dCMP(2-) <-> NH4(+) + dUMP  (intracellular)
   Genes: NMAR_RS05080 [Nmar_0947] or MetaCyc_GI3J_975_MONOMER or MetaCyc_GI3J_1508_MONOMER

16. ATP:dUMP phosphotransferase, EC 2.7.4.14, 2.7.4.22, 2.7.4.25, 2.7.4.4, 2.7.4.9, 2.7.4.-
   dUDP + ADP <-> dUMP + ATP  (intracellular)
   Genes: tmk [Nmar_1707]

17. 5,10-methylenetetrahydrofolate,NADPH:dUMP C-methyltransferase, EC 2.1.1.148
   H(+) + (6R)-5,10-methylenetetrahydrofolate + dUMP + NADPH <-> dTMP + NADP(+) + (6S)-5,6,7,8-tetrahydrofolate  (intracellular)
   Genes: MetaCyc_GI3J_723_MONOMER

18. ATP:dTMP phosphotransferase, EC 2.7.4.12, 2.7.4.9
   dTDP + ADP <-> dTMP + ATP  (intracellular)
   Genes: tmk [Nmar_1707] or MetaCyc_GI3J_1752_MONOMER

19. NADPH:oxidized-thioredoxin oxidoreductase, EC 1.6.4.5, 1.8.1.9
   H(+) + thioredoxin disulfide + NADPH <-> thioredoxin + NADP(+)  (intracellular)
   Genes: trxB [Nmar_0672] or MetaCyc_GI3J_697_MONOMER

20. 2'-Deoxycytidine diphosphate:oxidized-thioredoxin 2'-oxidoreductase, EC 1.17.4.1
   thioredoxin + CDP <-> thioredoxin disulfide + H2O + dCDP  (intracellular)
   Genes: NMAR_RS08705 [Nmar_1627] or MetaCyc_GI3J_1672_MONOMER

21. ATP:dCMP phosphotransferase, EC 2.7.4.14, 2.7.4.25, 2.7.4.-
   dCDP + ADP <-> dCMP(2-) + ATP  (intracellular)
   Genes: NMAR_RS02170 [Nmar_0405] or MetaCyc_GI3J_422_MONOMER

22. dCDP nucleotidohydrolase, EC 3.6.1.12, 3.6.1.15, 3.6.1.19, 3.6.1.6, 3.6.1.9
   H2O + dCDP <-> H(+) + dCMP(2-) + phosphate  (intracellular)
   Genes: NMAR_RS02170 [Nmar_0405]

23. UTP:ammonia ligase (ADP-forming), EC 6.3.4.2
   2 H(+) + CTP(3-) + ADP + phosphate <-> UTP (3-) + NH4(+) + ATP  (intracellular)
   Genes: pyrG [Nmar_0919]

24. Cytidine aminohydrolase, EC 3.5.4.5
   H(+) + H2O + cytidine <-> NH4(+) + uridine  (intracellular)
   Genes: NMAR_RS07875 [Nmar_1471]

25. Deoxycytidine aminohydrolase, EC 3.5.4.14, 3.5.4.5
   H(+) + H2O + 2'-deoxycytidine <-> NH4(+) + 2'-deoxyuridine  (intracellular)
   Genes: NMAR_RS07875 [Nmar_1471]

26. Cytosine aminohydrolase, EC 3.5.4.1
   H(+) + H2O + cytosine <-> NH4(+) + uracil  (intracellular)

27. uracil hydro-lyase (adding D-ribose 5-phosphate;pseudouridine-5'-phosphate-forming), EC 3.2.-.-, 4.2.1.70
   H2O + pseudouridine 5'-phosphate(2-) <-> uracil + D-ribose 5-phosphate  (intracellular)
   Genes: MetaCyc_GI3J_423_MONOMER

28. UMP:diphosphate phospho-alpha-D-ribosyltransferase, EC 2.4.2.9
   uracil + 5-phosphoribosyl diphosphate <-> diphosphate(3-) + UMP(2-)  (intracellular)

29. deoxythymidine triphosphate:DNA deoxynucleotidyltransferase (DNA-directed), EC 2.7.7.7
   diphosphate(3-) + DNA <-> dTTP(3-) + DNA  (intracellular)
   Genes: NMAR_RS00010 [Nmar_0002] or NMAR_RS00335 [Nmar_0065] or NMAR_RS05085 [Nmar_0948] or NMAR_RS09580 [Nmar_1794]

30. ATP:dTDP phosphotransferase, EC 2.7.4.6
   H(+) + dTDP + ATP <-> dTTP(3-) + ADP  (intracellular)
   Genes: ndk [Nmar_0228] or MetaCyc_GI3J_234_MONOMER

31. GTP:uridine 5'-phosphotransferase, EC 2.7.1.48
   H(+) + uridine + GTP <-> H(+) + GDP(2-) + UMP(2-)  (intracellular)

32. GTP:cytidine 5'-phosphotransferase, EC 2.7.1.-, 2.7.1.48
   H(+) + cytidine + GTP <-> H(+) + GDP(2-) + CMP  (intracellular)

33. Uridine:phosphate alpha-D-ribosyltransferase, EC 2.4.2.2, 2.4.2.3
   uridine + phosphate <-> uracil + alpha-D-ribose 1-phosphate(2-)  (intracellular)

34. ATP:UDP phosphotransferase, EC 2.7.4.6
   H(+) + UDP + ATP <-> UTP (3-) + ADP  (intracellular)
   Genes: ndk [Nmar_0228] or MetaCyc_GI3J_234_MONOMER

35. UTP:L-glutamine amido-ligase (ADP-forming), EC 6.3.4.2
   2 H(+) + CTP(3-) + ADP + L-glutamate + phosphate <-> UTP (3-) + H2O + ATP + L-glutamine zwitterion  (intracellular)
   Genes: pyrG [Nmar_0919] or MetaCyc_GI3J_947_MONOMER

36. hydrogen-carbonate:L-glutamine amido-ligase (ADP-forming, carbamate-phosphorylating), EC 6.3.5.5
   H2O + 2 ATP + L-glutamine zwitterion + bicarbonate <-> 2 H(+) + carbamoyl phosphate(2-) + 2 ADP + L-glutamate + phosphate  (intracellular)
   Genes: carB [Nmar_1085] or carA [Nmar_1086] or MetaCyc_GI3J_283_MONOMER or MetaCyc_GI3J_1116_MONOMER or MetaCyc_GI3J_1117_MONOMER

37. carbamoyl-phosphate:L-aspartate carbamoyltransferase, EC 2.1.3.2
   H(+) + N-carbamoyl-L-aspartate(2-) + phosphate <-> carbamoyl phosphate(2-) + L-aspartate(1-)  (intracellular)
   Genes: pyrB [Nmar_1686] or pyrI [Nmar_1687] or MetaCyc_GI3J_1732_MONOMER or MetaCyc_GI3J_1731_MONOMER

38. (S)-dihydroorotate:fumarate oxidoreductase, EC 1.3.98.1
   orotate + succinate(2-) <-> (S)-dihydroorotate + fumarate(2-)  (intracellular)
   Genes: NMAR_RS07450 [Nmar_1390] or MetaCyc_GI3J_1425_MONOMER

39. (S)-dihydroorotate:quinone oxidoreductase, EC 1.3.5.2
   orotate + a quinol <-> a quinone + (S)-dihydroorotate  (intracellular)
   Genes: NMAR_RS07450 [Nmar_1390]

40. (S)-dihydroorotate:NAD+ oxidoreductase, EC 1.3.1.14, 1.3.3.2, 1.3.99.11
   H(+) + NADH(2-) + orotate <-> (S)-dihydroorotate + NAD(+)  (intracellular)
   Genes: NMAR_RS07450 [Nmar_1390] or MetaCyc_GI3J_1425_MONOMER

41. (S)-dihydroorotate amidohydrolase, EC 3.5.2.3
   H2O + (S)-dihydroorotate <-> H(+) + N-carbamoyl-L-aspartate(2-)  (intracellular)
   Genes: MetaCyc_GI3J_219_MONOMER

42. 5,6-Dihydrouracil amidohydrolase, EC 3.5.2.2
   H2O + 5,6-dihydrouracil <-> H(+) + N-carbamoyl-beta-alaninate  (intracellular)
   Genes: NMAR_RS01120 [Nmar_0214] or MetaCyc_GI3J_219_MONOMER

43. ATP:CDP phosphotransferase, EC 2.7.4.3, 2.7.4.6
   H(+) + CDP + ATP <-> CTP(3-) + ADP  (intracellular)
   Genes: ndk [Nmar_0228] or MetaCyc_GI3J_234_MONOMER

44. ATP:CMP phosphotransferase, EC 2.7.4.14, 2.7.4.25, 2.7.4.3
   CDP + ADP <-> ATP + CMP  (intracellular)
   Genes: NMAR_RS02170 [Nmar_0405] or MetaCyc_GI3J_422_MONOMER

45. 5,6-Dihydrothymine amidohydrolase, EC 3.5.2.2
   H2O + 5,6-dihydrothymine <-> H(+) + 3-ureido-isobutyrate  (intracellular)
   Genes: NMAR_RS01120 [Nmar_0214] or MetaCyc_GI3J_219_MONOMER